# Acute myeloid leukemia - Chlorocebus sabaeus (green monkey)
KEGG pathway csab05221
Organism: Chlorocebus sabaeus (green monkey) (Eukaryotes > Animals > Mammals > Primates)
Projected from a reference pathway through KEGG orthologs, so not all of it need apply to this organism.
Class: Human Diseases > Cancer: specific types

Acute myeloid leukemia (AML) is a disease that is characterized by uncontrolled proliferation of clonal neoplastic cells and accumulation in the bone marrow of blasts with an impaired differentiation program. AML accounts for approximately 80% of all adult leukemias and remains the most common cause of leukemia death. Two major types of genetic events have been described that are crucial for leukemic transformation. A proposed necessary first event is disordered cell growth and upregulation of cell survival genes. The most common of these activating events were observed in the RTK Flt3, in N-Ras and K-Ras, in Kit, and sporadically in other RTKs. Alterations in myeloid transcription factors governing hematopoietic differentiation provide second necessary event for leukemogenesis. Transcription factor fusion proteins such as AML-ETO, PML-RARalpha or PLZF-RARalpha block myeloid cell differentiation by repressing target genes. In other cases, the transcription factors themselves are mutated.

Interactions and regulation (reference wiring, genes placed by orthology)
  KIT activates PIK3CA group (PIK3CA, PIK3CD, PIK3CB, PIK3R1, PIK3R3, PIK3R2), GRB2 and STAT3/STAT5A/STAT5B.
  GRB2 activates SOS1/SOS2.
  SOS1/SOS2 activates HRAS/KRAS/NRAS.
  HRAS/KRAS/NRAS activates PIK3CA group and BRAF/RAF1/ARAF.
  PIK3CA group is linked to AKT1/AKT3/AKT2 via Phosphatidylinositol-3,4,5-trisphosphate.
  AKT1/AKT3/AKT2 activates CHUK/IKBKB/IKBKG and MTOR by phosphorylation.
  AKT1/AKT3/AKT2 inhibits BAD by phosphorylation.
  CHUK/IKBKB/IKBKG acts indirectly on NFKB1/RELA.
  MTOR activates RPS6KB2/RPS6KB1.
  MTOR inhibits EIF4EBP1.
  BRAF/RAF1/ARAF activates MAP2K1/MAP2K2 by phosphorylation.
  MAP2K1/MAP2K2 activates MAPK1/MAPK3 by phosphorylation.
  STAT3/STAT5A/STAT5B induces expression of PIM1 and PIM2.
  FLT3 activates PIK3CA group, GRB2 and STAT3/STAT5A/STAT5B.
  FLT3 inhibits CEBPA and SPI1.
  SPI1 has lost its interaction with CD14, ITGAM and FCGR1A.
  CEBPA has lost its interaction with PER2.
  NRAS activates PIK3CA group and BRAF/RAF1/ARAF.
  KRAS activates PIK3CA group and BRAF/RAF1/ARAF.
  RUNX1 has lost its interaction with CSF1R, MPO, CSF2 and IL3.
  RUNX1/RUNX1T1 inhibits CEBPA and SPI1.
  RUNX1/RUNX1T1 induces expression of JUP.
  JUP induces expression of CCND1, MYC and PPARD.
  JUP binds TCF7 group (TCF7, TCF7L1, TCF7L2, LEF1).
  SPI1 has lost its interaction with CSF1R.
  RARA/PML induces expression of CCNA1/CCNA2, JUP, RARA/ZBTB16 and MYC.
  RARA/PML inhibits SPI1.
  RARA/PML represses expression of CEBPE and BCL2A1.
  RARA/ZBTB16 induces expression of CCNA1/CCNA2 and JUP.
  RARA/ZBTB16 represses expression of DUSP6.

Genes
  PIK3CA (103221212): phosphatidylinositol-4,5-bisphosphate 3-kinase catalytic subunit alpha [K00922; EC 2.7.1.153]
  PIK3CD (103225637): phosphatidylinositol-4,5-bisphosphate 3-kinase catalytic subunit delta [K00922; EC 2.7.1.153]
  PIK3CB (103241599): phosphatidylinositol-4,5-bisphosphate 3-kinase catalytic subunit beta [K00922; EC 2.7.1.153]
  BAD (103233293): BCL2 associated agonist of cell death [K02158]
  BCL2A1 (103245226): BCL2 related protein A1 [K02162]
  NFKB1 (103236047): nuclear factor kappa [K02580]
  TCF7 (103244543): transcription factor 7 (T-cell specific, HMG-box) [K02620]
  PER2 (103218182): period circadian clock 2 [K02633]
  PIK3R1 (103222594): phosphoinositide-3-kinase regulatory subunit 1 [K02649]
  PIK3R3 (103224900): phosphoinositide-3-kinase regulatory subunit 3 [K02649]
  PIK3R2 (103234391): phosphoinositide-3-kinase regulatory subunit 2 [K02649]
  HRAS (103246363): HRas proto-oncogene, GTPase [K02833]
  SOS1 (103220440): SOS Ras/Rac guanine nucleotide exchange factor 1 [K03099]
  SOS2 (103228953): SOS Ras/Rho guanine nucleotide exchange factor 2 [K03099]
  GRB2 (103243048): growth factor receptor bound protein 2 [K04364]
  BRAF (103227022): B-Raf proto-oncogene, serine/threonine kinase [K04365; EC 2.7.11.1]
  RAF1 (103228031): Raf-1 proto-oncogene, serine/threonine kinase [K04366; EC 2.7.11.1]
  MAP2K1 (103245451): mitogen-activated protein kinase kinase 1 [K04368; EC 2.7.12.2]
  MAP2K2 (103233717): mitogen-activated protein kinase kinase 2 [K04369; EC 2.7.12.2]
  MAPK1 (103222941): mitogen-activated protein kinase 1 [K04371; EC 2.7.11.24]
  MAPK3 (103230532): mitogen-activated protein kinase 3 [K04371; EC 2.7.11.24]
  MYC (103237430): v-myc avian myelocytomatosis viral oncogene homolog [K04377]
  CD14 (103244663): CD14 molecule [K04391]
  AKT1 (103229784): AKT serine/threonine kinase 1 [K04456; EC 2.7.11.1]
  AKT3 (103230869): AKT serine/threonine kinase 3 [K04456; EC 2.7.11.1]
  AKT2 (103234702): AKT serine/threonine kinase 2 [K04456; EC 2.7.11.1]
  CHUK (103216382): conserved helix-loop-helix ubiquitous kinase [K04467; EC 2.7.11.10]
  TCF7L1 (103219950): transcription factor 7 like 1 [K04490]
  TCF7L2 (103216817): transcription factor 7 like 2 [K04491]
  LEF1 (103236088): lymphoid enhancer binding factor 1 [K04492]
  CCND1 (103246489): cyclin D1 [K04503]
  PPARD (103221615): peroxisome proliferator activated receptor delta [K04504]
  RPS6KB2 (103218141): ribosomal protein S6 kinase B2 [K04688; EC 2.7.11.1]
  RPS6KB1 (103242820): ribosomal protein S6 kinase B1 [K04688; EC 2.7.11.1]
  STAT3 (103243410): signal transducer and activator of transcription 3 [K04692]
  PIM1 (103221573): Pim-1 proto-oncogene, serine/threonine kinase [K04702; EC 2.7.11.1]
  RELA (103227364): RELA proto-oncogene, NF-kB subunit [K04735]
  IL3 (103244501): interleukin 3 [K04736]
  CSF1R (103244788): colony stimulating factor 1 receptor [K05090; EC 2.7.10.1]
  KIT (103235672): KIT proto-oncogene receptor tyrosine kinase [K05091; EC 2.7.10.1]
  FLT3 (103249072): fms related tyrosine kinase 3 [K05092; EC 2.7.10.1]
  CSF2 (103244503): colony stimulating factor 2 [K05427]
  ITGAM (103231383): integrin subunit alpha M [K06461]
  FCGR1A (103247163): high affinity immunoglobulin gamma Fc receptor I [K06498]
  CCNA1 (103214281): cyclin A1 [K06627]
  CCNA2 (103236201): cyclin A2 [K06627]
  MTOR (103225615): mechanistic target of rapamycin [K07203; EC 2.7.11.1]
  EIF4EBP1 (103215636): eukaryotic translation initiation factor 4E binding protein 1 [K07205]
  IKBKB (103215686): inhibitor of nuclear factor kappa [K07209; EC 2.7.11.10]
  IKBKG (103232832): inhibitor of nuclear factor kappa [K07210]
  KRAS (103218763): KRAS proto-oncogene, GTPase [K07827]
  NRAS (103224167): neuroblastoma RAS viral oncogene homolog [K07828]
  RUNX1 (103218488): runt related transcription factor 1 [K08367]
  RARA (103243515): retinoic acid receptor alpha [K08527]
  PIM2 (103231949): Pim-2 proto-oncogene, serine\/threonine kinase [K08806; EC 2.7.11.1]
  ARAF (103231895): A-Raf proto-oncogene, serine/threonine kinase [K08845; EC 2.7.11.1]
  CEBPA (103234457): CCAAT/enhancer binding protein alpha [K09055]
  SPI1 (103236117): Spi-1 proto-oncogene [K09438]
  CEBPE (103231464): CCAAT/enhancer binding protein epsilon [K10051]
  RUNX1T1 (103237120): RUNX1 translocation partner 1 [K10053]
  PML (103245348): promyelocytic leukemia [K10054; EC 2.3.2.-]
  ZBTB16 (103248510): zinc finger and BTB domain containing 16 [K10055]
  JUP (103243439): junction plakoglobin [K10056]
  MPO (103242854): myeloperoxidase [K10789; EC 1.11.2.2]
  STAT5A (103243412): signal transducer and activator of transcription 5A [K11223]
  STAT5B (103243413): signal transducer and activator of transcription 5B [K11224]
  DUSP6 (103238831): dual specificity phosphatase 6 [K21946; EC 3.1.3.16, 3.1.3.48]
